Pyruvate fermentation to lactate in Microbacterium saccharophilum

Class: Fermentation. Proteins placed by automatic annotation (unreviewed entries).

Sub-pathway: (S)-lactate from pyruvate
Step 1 of 1: L-lactate dehydrogenase (EC 1.1.1.27). Genes: ldh (FVP74_02370, A0A5C8I9C6)
  (S)-lactate + NAD(+) = pyruvate + NADH + H(+) [RHEA:23444]
